EMBL GEMs Leisingera methylohalidivorans DSM 14336 DSM 14336 MB2: TCA cycle
Organism: Leisingera methylohalidivorans DSM 14336 DSM 14336 MB2
3 reactions and 6 genes.
The model file names no subsystems; reactions are grouped by the subsystem or pathway that their identifiers have in BiGG, VMH, KEGG or MetaCyc, so a group may be only a fragment of its pathway.

1. Pyruvate carboxylase, EC 6.4.1.1
   ATP + Bicarbonate + Pyruvate -> ADP + H+ + Oxaloacetate + Phosphate  (cytosol)
   Genes: WP_024090753.1 or WP_024092061.1

2. Pyruvate dehydrogenase (dihydrolipoamide dehydrogenase) reversible, EC 1.8.1.4
   Nicotinamide adenine dinucleotide + Dihydrolipoamide -> H+ + Nicotinamide adenine dinucleotide - reduced + Lipoamide  (cytosol)
   Genes: WP_024088605.1 or WP_024088962.1 or WP_024090086.1

3. Oxoglutarate dehydrogenase (lipoamide), EC 1.2.4.2
   2-Oxoglutarate + H+ + Lipoamide <-> CO2 + S Succinyldihydrolipoamide  (cytosol)
   Genes: WP_024088965.1